GMP biosynthesis in Uncinocarpus reesii 1704

Class: Purine metabolism. Proteins placed by automatic annotation (unreviewed entries).

Other members. Genes: UREG_04747 (C4JUE4)
